Organism: Tepidimonas taiwanensis LMG 22826, genome GCF_020162115.1 (Betaproteobacteria); 8 of 16 orthologous groups of one pathway present.

- RpoA, DNA-directed RNA polymerase, alpha subunit/40 kD subunit (COG0202): LCC91_RS12760 (WP_043700255.1, 328 aa)
- RpoB, DNA-directed RNA polymerase, beta subunit/140 kD subunit (COG0085): LCC91_RS13315 (WP_143898334.1, 1371 aa)
- RpoC, DNA-directed RNA polymerase, beta' subunit/160 kD subunit (COG0086): LCC91_RS13320 (WP_143898336.1, 1396 aa)
- RpoD, DNA-directed RNA polymerase, sigma subunit (sigma70/sigma32) (COG0568): LCC91_RS02955 (WP_058616224.1, 761 aa), LCC91_RS08085 (WP_143897542.1, 317 aa)
- RpoE, DNA-directed RNA polymerase specialized sigma subunit, sigma24 family (COG1595): LCC91_RS08315 (WP_043702026.1, 209 aa), LCC91_RS09820 (WP_043703754.1, 211 aa), LCC91_RS11770 (WP_043702272.1, 197 aa)
- RpoN, DNA-directed RNA polymerase specialized sigma subunit, sigma54 homolog (COG1508): LCC91_RS12420 (WP_043700128.1, 519 aa)
- RpoZ, DNA-directed RNA polymerase, subunit K/omega (COG1758): LCC91_RS02070 (WP_043701528.1, 67 aa)
- FliA, DNA-directed RNA polymerase specialized sigma subunit (COG1191): LCC91_RS01160 (WP_043699798.1, 240 aa)
Not found in this genome: RpoE (COG3343), RpoEps (COG5503), RpoF (COG1460), RPB5 (COG2012), RPB7 (COG1095), RPB9 (COG1594), RPB11 (COG1761), RPC10 (COG1996)

Pathway or system: RNA polymerase.
